L-methionine biosynthesis via salvage pathway in Vanilla planifolia

Class: Amino-acid biosynthesis. Proteins placed by automatic annotation (unreviewed entries).

Sub-pathway: L-methionine from S-methyl-5-thio-alpha-D-ribose 1-phosphate
Step 5 of 6: acireductone dioxygenase (Ni(2+)-requiring) (EC 1.13.11.53); acireductone dioxygenase (Fe(2+)-requiring) (EC 1.13.11.54). Genes: HPP92_020350 (A0A835Q511)
  1,2-dihydroxy-5-(methylsulfanyl)pent-1-en-3-one + O2 = 3-(methylsulfanyl)propanoate + CO + formate + 2 H(+) [RHEA:14161]
  1,2-dihydroxy-5-(methylsulfanyl)pent-1-en-3-one + O2 = 4-methylsulfanyl-2-oxobutanoate + formate + 2 H(+) [RHEA:24504]
Step 5 of 6: acireductone dioxygenase (Fe(2+)-requiring) (EC 1.13.11.54); acireductone dioxygenase (Ni(2+)-requiring) (EC 1.13.11.53). Genes: HPP92_009618 (A0A835R6W2)
  1,2-dihydroxy-5-(methylsulfanyl)pent-1-en-3-one + O2 = 4-methylsulfanyl-2-oxobutanoate + formate + 2 H(+) [RHEA:24504]
  1,2-dihydroxy-5-(methylsulfanyl)pent-1-en-3-one + O2 = 3-(methylsulfanyl)propanoate + CO + formate + 2 H(+) [RHEA:14161]
